# Vradi06g15690 targets

Organism: Vigna radiata
Source: PlantRegMap
Method: promoter motif matches that lie in conserved elements or pass the FunTFBS conservation filter

Targets with a functional binding site (FunTFBS) (162):
Vradi0007s00550 Vradi0007s01750 Vradi0043s00040 Vradi0048s00670 Vradi0051s00540 Vradi0100s00390 Vradi0129s00090 Vradi0149s00020 Vradi0165s00140 Vradi0179s00330 Vradi0190s00250 Vradi01g02730 Vradi01g04470 Vradi01g05750 Vradi01g09370 Vradi01g09670 Vradi01g14140 Vradi0206s00010 Vradi0259s00090 Vradi0265s00030 Vradi0292s00150 Vradi0293s00090 Vradi02g00540 Vradi02g01380 Vradi02g01690
Vradi02g03360 Vradi02g04700 Vradi02g05620 Vradi02g06650 Vradi02g07500 Vradi02g08100 Vradi02g10620 Vradi02g12400 Vradi02g13080 Vradi02g13470 Vradi02g14430 Vradi0308s00030 Vradi0349s00060 Vradi0365s00030 Vradi03g00040 Vradi03g00250 Vradi03g01240 Vradi03g01800 Vradi03g02550 Vradi03g05960 Vradi03g06720 Vradi03g07880 Vradi03g07900 Vradi03g08040 Vradi03g08200
Vradi03g08390 Vradi0401s00080 Vradi0443s00040 Vradi04g01620 Vradi04g01820 Vradi04g01840 Vradi04g02640 Vradi04g04990 Vradi04g06020 Vradi04g08470 Vradi04g09460 Vradi04g09860 Vradi04g10540 Vradi05g01180 Vradi05g02140 Vradi05g02290 Vradi05g05450 Vradi05g05950 Vradi05g06640 Vradi05g08460 Vradi05g09090 Vradi05g09240 Vradi05g09350 Vradi05g10680 Vradi05g12690
Vradi05g13600 Vradi05g13940 Vradi05g14570 Vradi05g17360 Vradi05g19940 Vradi05g21020 Vradi05g23050 Vradi05g23400 Vradi06g00970 Vradi06g04480 Vradi06g05550 Vradi06g07050 Vradi06g09410 Vradi06g09750 Vradi06g13440 Vradi06g14670 Vradi07g00550 Vradi07g01360 Vradi07g02240 Vradi07g05320 Vradi07g08320 Vradi07g08690 Vradi07g12230 Vradi07g12560 Vradi07g13620
Vradi07g16260 Vradi07g18980 Vradi07g19400 Vradi07g19880 Vradi07g20100 Vradi07g24370 Vradi07g24640 Vradi07g25050 Vradi07g26690 Vradi07g27110 Vradi07g27980 Vradi07g28240 Vradi07g31420 Vradi08g01760 Vradi08g03060 Vradi08g03080 Vradi08g06040 Vradi08g07920 Vradi08g11160 Vradi08g12120 Vradi08g14180 Vradi08g15910 Vradi08g17050 Vradi08g17830 Vradi08g18520
Vradi08g21120 Vradi09g00020 Vradi09g00150 Vradi09g00630 Vradi09g00880 Vradi09g01190 Vradi09g01220 Vradi09g02820 Vradi09g03030 Vradi09g04090 Vradi09g04270 Vradi09g04690 Vradi09g05280 Vradi09g05630 Vradi09g06200 Vradi09g07010 Vradi09g08160 Vradi10g03780 Vradi10g06640 Vradi10g12060 Vradi10g13160 Vradi10g13400 Vradi11g00610 Vradi11g02150 Vradi11g02660
Vradi11g03680 Vradi11g03750 Vradi11g04870 Vradi11g05710 Vradi11g07310 Vradi11g07550 Vradi11g07820 Vradi11g08520 Vradi11g08600 Vradi11g10300 Vradi11g11020 Vradi11g13130

Targets with a motif in a conserved element (318):
Vradi0007s00130, Vradi0007s00430, Vradi0007s00710, Vradi0007s00730, Vradi0007s00850, Vradi0007s01150, Vradi0023s00610, Vradi0043s00150, Vradi0043s00540, Vradi0043s00740, Vradi0051s00180, Vradi0051s00430, Vradi0051s00590, Vradi0070s00430, Vradi0083s00280, Vradi0083s00380, Vradi0083s01010, Vradi0083s01090, Vradi0083s01130, Vradi0083s01200, Vradi0086s00550, Vradi0091s00200, Vradi0095s00150, Vradi0122s00310, Vradi0131s00050,
Vradi0153s00440, Vradi0179s00130, Vradi0180s00210, Vradi0183s00150, Vradi0184s00330, Vradi0189s00020, Vradi01g01140, Vradi01g03290, Vradi01g04040, Vradi01g04230, Vradi01g04660, Vradi01g04730, Vradi01g05770, Vradi01g06100, Vradi01g06660, Vradi01g08610, Vradi01g08620, Vradi01g10500, Vradi01g10530, Vradi01g11040, Vradi01g11140, Vradi01g14450, Vradi0215s00360, Vradi0221s00020, Vradi0222s00120,
Vradi0228s00020, Vradi0239s00130, Vradi0253s00050, Vradi0264s00180, Vradi0270s00030, Vradi0289s00110, Vradi02g01490, Vradi02g01650, Vradi02g01860, Vradi02g02010, Vradi02g02170, Vradi02g02680, Vradi02g02830, Vradi02g03180, Vradi02g03280, Vradi02g03290, Vradi02g03550, Vradi02g04290, Vradi02g04520, Vradi02g05470, Vradi02g05490, Vradi02g05840, Vradi02g05890, Vradi02g05930, Vradi02g07510,
Vradi02g08090, Vradi02g09660, Vradi02g11390, Vradi02g13530, Vradi02g13640, Vradi02g14560, Vradi0332s00090, Vradi0361s00090, Vradi0384s00040, Vradi0390s00050, Vradi0393s00120, Vradi03g00070, Vradi03g00900, Vradi03g01580, Vradi03g02180, Vradi03g03020, Vradi03g03040, Vradi03g03420, Vradi03g03520, Vradi03g03810, Vradi03g04320, Vradi03g05130, Vradi03g06230, Vradi03g06340, Vradi03g06780,
Vradi03g06790, Vradi03g06960, Vradi03g07600, Vradi03g07720, Vradi03g08070, Vradi03g08310, Vradi03g08900, Vradi03g09590, Vradi03g09680, Vradi03g10270, Vradi0413s00010, Vradi0421s00020, Vradi04g00160, Vradi04g00910, Vradi04g02000, Vradi04g02280, Vradi04g02810, Vradi04g05130, Vradi04g06240, Vradi04g06250, Vradi04g06820, Vradi04g07590, Vradi04g09250, Vradi04g09520, Vradi04g09670,
Vradi04g11110, Vradi05g00340, Vradi05g00350, Vradi05g02160, Vradi05g02690, Vradi05g02870, Vradi05g03510, Vradi05g05820, Vradi05g06530, Vradi05g06970, Vradi05g07430, Vradi05g08640, Vradi05g08860, Vradi05g09590, Vradi05g10340, Vradi05g11150, Vradi05g11190, Vradi05g13660, Vradi05g13790, Vradi05g13900, Vradi05g13950, Vradi05g14840, Vradi05g15960, Vradi05g16510, Vradi05g17190,
Vradi05g17800, Vradi05g18090, Vradi05g19200, Vradi05g19550, Vradi05g19620, Vradi05g20070, Vradi05g20340, Vradi05g20400, Vradi05g20410, Vradi05g21900, Vradi05g22880, Vradi06g00510, Vradi06g00660, Vradi06g00860, Vradi06g01160, Vradi06g01170, Vradi06g01510, Vradi06g02520, Vradi06g02540, Vradi06g03480, Vradi06g04110, Vradi06g04140, Vradi06g04420, Vradi06g04670, Vradi06g05060,
Vradi06g05100, Vradi06g05890, Vradi06g06550, Vradi06g07340, Vradi06g09790, Vradi06g11250, Vradi06g12350, Vradi06g14350, Vradi06g14390, Vradi06g14840, Vradi06g15030, Vradi06g15160, Vradi06g15960, Vradi06g16680, Vradi06g16900, Vradi07g01850, Vradi07g04060, Vradi07g05120, Vradi07g05740, Vradi07g07330, Vradi07g09810, Vradi07g11440, Vradi07g12910, Vradi07g13280, Vradi07g14610,
Vradi07g15150, Vradi07g15400, Vradi07g16080, Vradi07g16220, Vradi07g17430, Vradi07g17700, Vradi07g18550, Vradi07g18560, Vradi07g19380, Vradi07g20030, Vradi07g20980, Vradi07g21390, Vradi07g21510, Vradi07g21940, Vradi07g22160, Vradi07g23090, Vradi07g23200, Vradi07g23420, Vradi07g23490, Vradi07g24110, Vradi07g24970, Vradi07g24980, Vradi07g25370, Vradi07g26420, Vradi07g26860,
Vradi07g27090, Vradi07g27500, Vradi07g27570, Vradi07g27750, Vradi07g27900, Vradi07g28630, Vradi07g28820, Vradi07g29110, Vradi07g30050, Vradi07g30690, Vradi07g30810, Vradi07g30900, Vradi08g00040, Vradi08g02760, Vradi08g06530, Vradi08g08140, Vradi08g08810, Vradi08g09440, Vradi08g09780, Vradi08g11030, Vradi08g11790, Vradi08g13020, Vradi08g13880, Vradi08g15220, Vradi08g15390,
Vradi08g15890, Vradi08g16370, Vradi08g16590, Vradi08g17170, Vradi08g18800, Vradi08g18870, Vradi08g19370, Vradi08g20800, Vradi08g21340, Vradi08g21550, Vradi08g22240, Vradi08g23250, Vradi09g00080, Vradi09g01060, Vradi09g01270, Vradi09g03460, Vradi09g03680, Vradi09g04300, Vradi09g05130, Vradi09g05170, Vradi09g05290, Vradi09g05490, Vradi09g06370, Vradi09g07790, Vradi09g07920,
Vradi09g08230, Vradi09g09460, Vradi10g01270, Vradi10g02880, Vradi10g03320, Vradi10g05940, Vradi10g06200, Vradi10g07430, Vradi10g08440, Vradi10g09050, Vradi10g09130, Vradi10g09400, Vradi10g10010, Vradi10g10530, Vradi10g11450, Vradi11g02700, Vradi11g03430, Vradi11g03900, Vradi11g04060, Vradi11g05020, Vradi11g05130, Vradi11g05190, Vradi11g05580, Vradi11g05760, Vradi11g06250,
Vradi11g07140, Vradi11g07150, Vradi11g07380, Vradi11g07610, Vradi11g07660, Vradi11g07900, Vradi11g08120, Vradi11g08250, Vradi11g08360, Vradi11g08560, Vradi11g08930, Vradi11g08960, Vradi11g09600, Vradi11g10260, Vradi11g10270, Vradi11g11340, Vradi11g11480, Vradi11g12640
